Organism: Allacma fusca. Proteins placed by automatic annotation (unreviewed entries).

Sub-pathway: CDP-diacylglycerol from sn-glycerol 3-phosphate
Step 3 of 3: phosphatidate cytidylyltransferase (EC 2.7.7.41). Genes: AFUS01_LOCUS34136 (A0A8J2KYM5)
  a 1,2-diacyl-sn-glycero-3-phosphate + CTP + H(+) = a CDP-1,2-diacyl-sn-glycerol + diphosphate [RHEA:16229]

Not placed at a step:
Other members. Genes: AFUS01_LOCUS16645 (A0A8J2JUR8)

Pathway: CDP-diacylglycerol biosynthesis (phospholipid metabolism) in Allacma fusca.
